One subsystem of EMBL GEMs Bradyrhizobium erythrophlei MT12, a genome-scale metabolic model of Bradyrhizobium erythrophlei MT12: 3 reactions and 7 genes.
The model file names no subsystems; reactions are grouped by the subsystem or pathway that their identifiers have in BiGG, VMH, KEGG or MetaCyc, so a group may be only a fragment of its pathway.

1. Glycolate oxidase, EC 1.1.3.15
   Glycolate + O2 -> Glyoxylate + Hydrogen peroxide  (cytosol)
   Genes: WP_092115565.1 or (WP_092124038.1 and WP_092124040.1 and WP_092124041.1)

2. Glyoxylate oxidase
   Glyoxylate + H2O + NAD+ -> 2 H+ + NADH + Oxalate  (cytosol)
   Genes: WP_092115242.1 or WP_092123944.1

3. Glycine oxidase, EC 1.4.3.19, 1.4.3.3
   Glycine + H2O + O2 -> Glyoxylate + Hydrogen peroxide + Ammonium  (cytosol)
   Genes: WP_092127304.1

Genes: WP_092115242.1, WP_092123944.1, WP_092115565.1, WP_092124038.1, WP_092124040.1, WP_092124041.1, WP_092127304.1

Subsystem: Glyoxylate and dicarboxylate metabolism